Organism: Helicobacter muridarum. Proteins placed by automatic annotation (unreviewed entries).

Sub-pathway: dUMP from dCTP (dUTP route)
Step 1 of 2: dCTP deaminase (EC 3.5.4.13). Genes: dcd_2 (NCTC12714_01345, A0A099TYK6)
  dCTP + H2O + H(+) = dUTP + NH4(+) [RHEA:22680]

Pathway: dUMP biosynthesis (pyrimidine metabolism) in Helicobacter muridarum.
